Biotin biosynthesis in Halorientalis IM1011

Genome GCF_001989615.1 (Euryarchaeota); 6 of 8 orthologous groups present.

- UbiE, Ubiquinone/menaquinone biosynthesis C-methylase UbiE/MenG (COG2226): BV210_RS00725 (WP_077204790.1, 220 aa), BV210_RS04560 (WP_077205497.1, 235 aa), BV210_RS04785 (WP_077205538.1, 186 aa), BV210_RS05610 (WP_077205686.1, 220 aa), BV210_RS05745 (WP_172824924.1, 255 aa), BV210_RS06465 (WP_077205845.1, 284 aa), BV210_RS08215 (WP_077206161.1, 226 aa), BV210_RS08425 (WP_077206201.1, 201 aa), BV210_RS09165 (WP_077206371.1, 207 aa), BV210_RS16440 (WP_077207701.1, 211 aa), BV210_RS16790 (WP_077207769.1, 192 aa), BV210_RS17080 (WP_077207825.1, 213 aa), BV210_RS18725 (WP_077208305.1, 240 aa)
- CypX, Cytochrome P450 (COG2124; EC 1.14.14.46): BV210_RS04535 (WP_077205493.1, 442 aa), BV210_RS06530 (WP_084802584.1, 472 aa), BV210_RS08570 (WP_077206225.1, 456 aa), BV210_RS14180 (WP_077207279.1, 449 aa)
  a C2-C8-saturated long-chain fatty acyl-[ACP] + 2 reduced [flavodoxin] + 3 O2 = 6-carboxyhexanoyl-[ACP] + a fatty aldehyde + 2 oxidized [flavodoxin] + 3 H2O + 3 H(+)
- BioF, 7-keto-8-aminopelargonate synthetase (COG0156; EC 2.3.1.47): BV210_RS17465 (WP_077207899.1, 419 aa)
  6-carboxyhexanoyl-[ACP] + L-alanine + H(+) = (8S)-8-amino-7-oxononanoate + holo-[ACP] + CO2
- BioD, Dethiobiotin synthetase (COG0132; EC 6.3.3.3): BV210_RS17460 (WP_077207898.1, 228 aa)
  (7R,8S)-7,8-diammoniononanoate + CO2 + ATP = (4R,5S)-dethiobiotin + ADP + phosphate + 3 H(+)
- BioB, Biotin synthase (COG0502; EC 2.8.1.6): BV210_RS17475 (WP_077207901.1, 376 aa)
  (4R,5S)-dethiobiotin + (sulfur carrier)-SH + 2 reduced [2Fe-2S]-[ferredoxin] + 2 S-adenosyl-L-methionine = (sulfur carrier)-H + biotin + 2 5'-deoxyadenosine + 2 L-methionine + 2 oxidized [2Fe-2S]-[ferredoxin]
- BirA2, Biotin-protein ligase (COG0340; EC 6.3.4.15): BV210_RS16020 (WP_077207620.1, 311 aa)
  biotin + L-lysyl-[protein] + ATP = N(6)-biotinyl-L-lysyl-[protein] + AMP + diphosphate + H(+)
Not found in this genome: BioW (COG1424), BioA (COG0161)
